Organism: Eragrostis curvula
Source: MapMan bin assignment (PLAZA 5.0)

Ornithine aminotransferase (2):
EJB05_05440, EJB05_05462

MapMan bin: Amino acid metabolism > biosynthesis > glutamate family > glutamate-derived amino acids > proline > alternative pathway
Identifier: 4.1.1.1.4.2
Parent bin: Amino acid metabolism > biosynthesis > glutamate family > glutamate-derived amino acids > proline
Child terms with annotated genes: Amino acid metabolism > biosynthesis > glutamate family > glutamate-derived amino acids > proline > alternative pathway > ornithine aminotransferase (2)
